One subsystem of Pfuscoglaucum (Penicillium-GEMs), a genome-scale metabolic model of Penicillium fuscoglaucum: 3 reactions and 5 genes.
The model file names no subsystems; reactions are grouped by the subsystem or pathway that their identifiers have in BiGG, VMH, KEGG or MetaCyc, so a group may be only a fragment of its pathway.

1. no name ENZRXN-24720
   NAD+ + propan-2-ol → acetone + H+ + NADH  (CCO-CYTOSOL)
   Genes: PfusFM041S001-1g00115 or PfusFM041S041-1g07117 or PfusFM041S042-1g07179

2. no name ENZRXN-24722
   H+ + acetone + NADPH + oxygen → NADP+ + H2O + methyl acetate  (CCO-CYTOSOL)
   Genes: PfusFM041S132-1g12468

3. no name ENZRXN-24723
   H2O + methyl acetate → H+ + methanol + acetate  (CCO-CYTOSOL)
   Genes: PfusFM041S002-1g00749

Subsystem: propane degradation I